Ubiquinone biosynthesis in Teichococcus rhizosphaerae

Class: Cofactor biosynthesis. Proteins placed by automatic annotation (unreviewed entries).

Member: 4-hydroxybenzoate polyprenyltransferase (EC 2.5.1.39). Genes: ubiA (CR162_14335, A0A2C7AB45)
  all-trans-octaprenyl diphosphate + 4-hydroxybenzoate = 4-hydroxy-3-(all-trans-octaprenyl)benzoate + diphosphate [RHEA:27782]
Member: 2-methoxy-6-polyprenyl-1,4-benzoquinol methylase (EC 2.1.1.201); demethylmenaquinone methyltransferase (EC 2.1.1.163). Genes: ubiE (CR162_19300, A0A2C6ZZR5)
  a 2-methoxy-6-(all-trans-polyprenyl)benzene-1,4-diol + S-adenosyl-L-methionine = a 5-methoxy-2-methyl-3-(all-trans-polyprenyl)benzene-1,4-diol + S-adenosyl-L-homocysteine + H(+) [RHEA:28286]
  a 2-demethylmenaquinol + S-adenosyl-L-methionine = a menaquinol + S-adenosyl-L-homocysteine + H(+) [RHEA:42640]
Member: 3-demethylubiquinol 3-O-methyltransferase (EC 2.1.1.64); 2-polyprenyl-6-hydroxyphenol methylase (EC 2.1.1.222). Genes: ubiG (CR162_20395, A0A2C6ZZ44)
  a 3-demethylubiquinol + S-adenosyl-L-methionine = a ubiquinol + S-adenosyl-L-homocysteine + H(+) [RHEA:44380]
  a 3-(all-trans-polyprenyl)benzene-1,2-diol + S-adenosyl-L-methionine = a 2-methoxy-6-(all-trans-polyprenyl)phenol + S-adenosyl-L-homocysteine + H(+) [RHEA:31411]
Other members. Genes: CR162_11195 (A0A2C7ACQ2), CR162_05580 (A0A2C7AE68)
